Isoleucine, leucine, valine biosynthesis in Aquimarina AD10

Genome GCF_003443715.1 (Bacteroidota); 10 of 11 orthologous groups present.

- IlvA, Threonine deaminase (COG1171; EC 4.3.1.19): D1816_RS00420 (WP_066311200.1, 421 aa), D1816_RS01110 (WP_118500861.1, 311 aa)
  L-threonine = 2-oxobutanoate + NH4(+)
- IlvB, Acetolactate synthase large subunit (COG0028; EC 2.2.1.6): D1816_RS00405 (WP_118500768.1, 577 aa), D1816_RS21470 (WP_118505610.1, 651 aa)
  2 pyruvate + H(+) = (2S)-2-acetolactate + CO2
- IlvH, Acetolactate synthase small subunit (COG0440; EC 2.2.1.6): D1816_RS00410 (WP_066311204.1, 177 aa)
  2 pyruvate + H(+) = (2S)-2-acetolactate + CO2
- IlvC, Ketol-acid reductoisomerase (COG0059; EC 1.1.1.86): D1816_RS00415 (WP_118500769.1, 491 aa)
  (1) (2R)-2,3-dihydroxy-3-methylbutanoate + NADP(+) = (2S)-2-acetolactate + NADPH + H(+). (2) (2R,3R)-2,3-dihydroxy-3-methylpentanoate + NADP(+) = (S)-2-ethyl-2-hydroxy-3-oxobutanoate + NADPH + H(+)
- IlvD, Dihydroxyacid dehydratase (COG0129; EC 4.2.1.9): D1816_RS00400 (WP_118500767.1, 558 aa)
  (2R)-2,3-dihydroxy-3-methylbutanoate = 3-methyl-2-oxobutanoate + H2O
- LeuA, Isopropylmalate synthase (COG0119; EC 2.3.3.13): D1816_RS01430 (WP_082832353.1, 390 aa), D1816_RS09745 (WP_118502566.1, 288 aa)
  3-methyl-2-oxobutanoate + acetyl-CoA + H2O = (2S)-2-isopropylmalate + CoA + H(+)
- LeuC, 3-isopropylmalate dehydratase large subunit (COG0065; EC 4.2.1.33): D1816_RS01425 (WP_066311757.1, 460 aa)
  (2R,3S)-3-isopropylmalate = (2S)-2-isopropylmalate
- LeuD, 3-isopropylmalate dehydratase small subunit (COG0066; EC 4.2.1.33): D1816_RS01420 (WP_118500900.1, 195 aa)
  (2R,3S)-3-isopropylmalate = (2S)-2-isopropylmalate
- IlvE, Branched-chain amino acid aminotransferase (COG0115; EC 2.6.1.42): D1816_RS06430 (WP_066308967.1, 281 aa), D1816_RS21405 (WP_233565222.1, 355 aa), D1816_RS23975 (WP_066313911.1, 355 aa)
  L-leucine + 2-oxoglutarate = 4-methyl-2-oxopentanoate + L-glutamate
- AspB, Alanine aminotransferase (COG0436; EC 2.6.1.2): D1816_RS10950 (WP_118502835.1, 402 aa), D1816_RS11710 (WP_118503048.1, 385 aa), D1816_RS14450 (WP_118503727.1, 381 aa), D1816_RS19040 (WP_118504929.1, 374 aa), D1816_RS23265 (WP_066314132.1, 396 aa)
  L-alanine + 2-oxoglutarate = pyruvate + L-glutamate
Not found in this genome: TyrB (COG1448)
